Lipoprotein biosynthesis (signal peptide cleavage) in Sphingomonas kaistensis

Class: Protein modification. Proteins placed by automatic annotation (unreviewed entries).

Other members. Genes: lspA (GGQ97_000153, A0A7X5Y5Q0)
